Pathway: Cobalamin transport and metabolism - Macrobrachium rosenbergii (giant freshwater prawn)
KEGG pathway mrj04980
Organism: Macrobrachium rosenbergii (giant freshwater prawn) (Eukaryotes > Animals > other Arthropods > Crustaceans)
Derived from the reference map by orthology, which does not show that the pathway is active here.
Only part of this genome's gene assignments is listed here.
Class: Organismal Systems > Digestive system

[Interactions and regulation (reference wiring, genes placed by orthology)]
- 136854058 [ZNF143_76] binds Hcf.
- Hcf induces expression of 136835497 [MMACHC].
- 136854466 [MMAB] activates Cob(II)alamin by binding.
- Cobamide coenzyme activates 136843714 [MUT].
- Cobamide coenzyme binds mRpL16.
- mRpL16 binds 136843714 [MUT].
- Hydroxocobalamin/Cyanocobalamin/Methylcobalamin activates 136835497 [MMACHC] by binding.
- Cob(II)alamin binds 136849067 [MMADHC].
- Cob(II)alamin activates 136849067 [MMADHC] by binding.
- 136849067 [MMADHC] changes state to Cob(II)alamin.
- [Methionine synthase]-cob(II)alamin activates 136825422 [MTRR] by binding.

[Genes]
- 136842851: methionine synthase-like isoform X1 [K00548; EC 2.1.1.13]
- 136825422: methionine synthase reductase-like [K00597; EC 1.16.1.8]
- 136854466: corrinoid adenosyltransferase MMAB-like [K00798; EC 2.5.1.17]
- 136843714: methylmalonyl-CoA mutase, mitochondrial-like [K01847; EC 5.4.99.2]
- 136855655: lysosomal cobalamin transporter ABCD4-like [K05678; EC 7.6.2.8]
- mRpL16 (136828579): GTPase [K07588; EC 3.6.5.-]
- 136849932: peroxiredoxin 2-like [K13279; EC 1.11.1.24]
- 136835497: cyanocobalamin reductase \/ alkylcobalamin dealkylase-like [K14618; EC 1.16.1.6, 2.5.1.151]
- Hcf (136838863): host cell factor 1 [K14966]
- 136854058: zinc finger protein 143/76 [K20828]
- 136849067: cobalamin trafficking protein CblD [K26006]
